# Nicotinate and nicotinamide metabolism - Penicillium oxalicum
KEGG pathway pou00760
Organism: Penicillium oxalicum (Eukaryotes > Fungi > Ascomycetes > Eurotiomycetes)
The steps and any description are KEGG's general ones. This genome's genes are matched to them by orthology.
Only part of this genome's gene assignments is listed here.
Class: Metabolism > Metabolism of cofactors and vitamins

## NAD biosynthesis, aspartate => quinolinate => NAD (module M00115, partly present)
1) L-Aspartate => Iminoaspartate. Reaction R00481 or R07410 or R07407.
2) Iminoaspartate => Quinolinate. Reaction R04292.
3) Quinolinate => Nicotinate D-ribonucleotide. Nicotinate D-ribonucleotide + Diphosphate + CO2 <=> Quinolinate + 5-Phospho-alpha-D-ribose 1-diphosphate (R03348, EC 2.4.2.19). Catalysed by nicotinate-nucleotide pyrophosphorylase (carboxylating): POX_g09103.
4) Nicotinate D-ribonucleotide <=> Deamino-NAD+. ATP + Nicotinate D-ribonucleotide <=> Diphosphate + Deamino-NAD+ (R03005, EC 2.7.7.1, 2.7.7.18). Catalysed by nicotinamide mononucleotide adenylyltransferase: POX_a01175; nicotinamide-nucleotide adenylyltransferase: POX_f07796.
5) Deamino-NAD+ => NAD+. ATP + Deamino-NAD+ + L-Glutamine + H2O <=> AMP + Diphosphate + NAD+ + L-Glutamate (R00257, EC 6.3.5.1). Catalysed by NAD+ synthase (glutamine-hydrolysing): POX_a00504.

## Further reactions
* Succinate semialdehyde => Succinate. Succinate semialdehyde + NAD+ + H2O <=> Succinate + NADH + H+ (R00713, EC 1.2.1.16). Catalysed by succinate-semialdehyde dehydrogenase / glutarate-semialdehyde dehydrogenase: POX_b02347.
* Succinate semialdehyde => Succinate. Succinate semialdehyde + NADP+ + H2O <=> Succinate + NADPH + H+ (R00714, EC 1.2.1.16, 1.2.1.79). Catalysed by succinate-semialdehyde dehydrogenase / glutarate-semialdehyde dehydrogenase: POX_b02347.
* Nicotinate D-ribonucleotide <=> Nicotinate. Nicotinate D-ribonucleotide + Diphosphate + ADP + Orthophosphate <=> Nicotinate + 5-Phospho-alpha-D-ribose 1-diphosphate + ATP + H2O + H+ (R01724, EC 6.3.4.21). Catalysed by nicotinate phosphoribosyltransferase: POX_b02044.
* Nicotinate D-ribonucleotide => Nicotinate D-ribonucleoside. Nicotinate D-ribonucleotide + H2O <=> Nicotinate D-ribonucleoside + Orthophosphate (R03346, EC 3.1.3.-). Catalysed by IMP and pyridine-specific 5'-nucleotidase: POX_g09358.
* Nicotinate D-ribonucleoside <=> Nicotinate. Nicotinate D-ribonucleoside + Orthophosphate <=> Nicotinate + alpha-D-Ribose 1-phosphate + H+ (R02295, EC 2.4.2.1). Catalysed by purine-nucleoside phosphorylase: POX_c04460.
* Nicotinate D-ribonucleoside => Nicotinate. Nicotinate D-ribonucleoside + H2O <=> Nicotinate + D-Ribose (R10046, EC 3.2.2.3). Catalysed by uridine nucleosidase: POX_e06805.
* Deamino-NAD+ => Nicotinate D-ribonucleotide. Deamino-NAD+ + H2O <=> AMP + Nicotinate D-ribonucleotide (R03004, EC 3.6.1.22). Catalysed by NAD+ diphosphatase: POX_a00503.
* NAD+ => Nicotinamide D-ribonucleotide. NAD+ + H2O <=> AMP + Nicotinamide D-ribonucleotide (R00103, EC 3.6.1.22). Catalysed by NAD+ diphosphatase: POX_a00503.
* Nicotinamide D-ribonucleotide <=> NAD+. ATP + Nicotinamide D-ribonucleotide <=> Diphosphate + NAD+ (R00137, EC 2.7.7.1, 2.7.7.18). Catalysed by nicotinamide mononucleotide adenylyltransferase: POX_a01175; nicotinamide-nucleotide adenylyltransferase: POX_f07796.
* NAD+ => NADP+. ATP + NAD+ <=> ADP + NADP+ (R00104, EC 2.7.1.23). Catalysed by NAD+ kinase: POX_b03291.
* NAD+ => Nicotinamide. NAD+ + Histone N6-acetyl-L-lysine + H2O <=> Nicotinamide + Histone-L-lysine + O-Acetyl-ADP-ribose + H+ (R10633, EC 2.3.1.286). Catalysed by NAD-dependent protein deacetylase SIR2: POX_a01435, POX_d05605, POX_f07728; NAD-dependent protein deacetylase/lipoamidase sirtuin 4: POX_a00835; NAD-dependent protein deacetylase sirtuin 5: POX_a01226.
* NAD+ => Nicotinamide. NAD+ + Protein N6-acetyl-L-lysine + H2O <=> Nicotinamide + Protein lysine + O-Acetyl-ADP-ribose + H+ (R10634, EC 2.3.1.286). Catalysed by NAD-dependent protein deacetylase SIR2: POX_a01435, POX_d05605, POX_f07728; NAD-dependent protein deacetylase/lipoamidase sirtuin 4: POX_a00835; NAD-dependent protein deacetylase sirtuin 5: POX_a01226.
* NAD+ <=> NADP+. NADPH + NAD+ + H+ <=> NADP+ + NADH + H+ (R13176, EC 7.1.1.1). Catalysed by proton-translocating NAD(P)+ transhydrogenase: POX_a00127.
* Nicotinamide D-ribonucleotide => Nicotinamide-beta-riboside. Nicotinamide D-ribonucleotide + H2O <=> Nicotinamide-beta-riboside + Orthophosphate (R02323, EC 3.1.3.-). Catalysed by IMP and pyridine-specific 5'-nucleotidase: POX_g09358.
* Nicotinamide-beta-riboside => Nicotinamide. Nicotinamide-beta-riboside + H2O <=> Nicotinamide + D-Ribose (R01273, EC 3.2.2.3). Catalysed by uridine nucleosidase: POX_e06805.
* Nicotinamide-beta-riboside <=> Nicotinamide. Nicotinamide-beta-riboside + Orthophosphate <=> Nicotinamide + alpha-D-Ribose 1-phosphate (R02294, EC 2.4.2.1). Catalysed by purine-nucleoside phosphorylase: POX_c04460.
